A KEGG organism pathway
Organism: Candidatus Nitrosopumilus koreensis (Prokaryotes > Archaea > Nitrososphaerota > Nitrosopumilus)
The steps and any description are KEGG's general ones. This genome's genes are matched to them by orthology.

## Reaction sequence 1 (genes listed for only part of it)
1. Pimeloyl-[acyl-carrier protein] => 8-Amino-7-oxononanoate. Reaction R10124. No gene is listed for this step.
2. New starting compound: Pimeloyl-CoA => 8-Amino-7-oxononanoate. Reaction R03210. No gene is listed for this step.
3. 8-Amino-7-oxononanoate => 7,8-Diaminononanoate. S-Adenosyl-L-methionine + 8-Amino-7-oxononanoate <=> S-Adenosyl-4-methylthio-2-oxobutanoate + 7,8-Diaminononanoate (R03231, EC 2.6.1.62). Catalysed by adenosylmethionine---8-amino-7-oxononanoate aminotransferase: NKOR_04520.
4. 7,8-Diaminononanoate => Dethiobiotin. ATP + 7,8-Diaminononanoate + CO2 <=> ADP + Orthophosphate + Dethiobiotin (R03182, EC 6.3.3.3). Catalysed by dethiobiotin synthetase: NKOR_04525.
5. Dethiobiotin => Biotin. Dethiobiotin + Sulfur donor + 2 S-Adenosyl-L-methionine + 2 e- + 2 H+ <=> Biotin + 2 L-Methionine + 2 5'-Deoxyadenosine (R01078, EC 2.8.1.6). Catalysed by biotin synthase: NKOR_04495.

## Further reactions
  3-Ketoglutaryl-[acp] methyl ester => 3-Hydroxyglutaryl-[acp] methyl ester. 3-Ketoglutaryl-[acp] methyl ester + NADPH + H+ <=> 3-Hydroxyglutaryl-[acp] methyl ester + NADP+ (R10116, EC 1.1.1.100). Catalysed by 3-oxoacyl-[acyl-carrier protein] reductase: NKOR_00570.
  3-Ketopimeloyl-[acp] methyl ester => 3-Hydroxypimeloyl-[acp] methyl ester. 3-Ketopimeloyl-[acp] methyl ester + NADPH + H+ <=> 3-Hydroxypimeloyl-[acp] methyl ester + NADP+ (R10120, EC 1.1.1.100). Catalysed by 3-oxoacyl-[acyl-carrier protein] reductase: NKOR_00570.
  8-Amino-7-(carboxyamino)nonanoate => Dethiobiotin. 8-Amino-7-(carboxyamino)nonanoate + ATP <=> Dethiobiotin + ADP + Orthophosphate (R12934, EC 6.3.3.3). Catalysed by dethiobiotin synthetase: NKOR_04525.
  Biotin => Biotinyl-5'-AMP. ATP + Biotin <=> Diphosphate + Biotinyl-5'-AMP (R01074, EC 6.3.4.15). Catalysed by BirA family transcriptional regulator, biotin operon repressor / biotin---[acetyl-CoA-carboxylase] ligase: NKOR_05565.
  Biotinyl-5'-AMP => Holo-[carboxylase]. Biotinyl-5'-AMP + Apo-[carboxylase] <=> AMP + Holo-[carboxylase] (R05145, EC 6.3.4.15). Catalysed by BirA family transcriptional regulator, biotin operon repressor / biotin---[acetyl-CoA-carboxylase] ligase: NKOR_05565.

Name of this pathway: Biotin metabolism - Candidatus Nitrosopumilus koreensis
KEGG pathway nkr00780
Class: Metabolism > Metabolism of cofactors and vitamins

Biotin (vitamin H or vitamin B7) is the essential cofactor of biotin-dependent carboxylases, such as pyruvate carboxylase and acetyl-CoA carboxylase. Mammals cannot synthesize biotin, while in bacteria, fungi, and plants it is synthesized from pimelate thioester through different pathways. In E. coli and many organisms, pimelate thioester is derived from malonyl-ACP. The pathway starts with the methylation to malonyl-ACP methyl ester, followed by the fatty acid chain elongation cycle to form pimeloyl-ACP methyl ester, which is then demethylated to form pimeloyl-ACP. Pimeloyl-ACP is converted to biotin through the final four steps in the biotin bicyclic ring assembly, which are conserved among biotin-producing organisms. In B. subtilis, biotin is derived from pimeloyl-ACP formed by oxidative cleavage of long-chain acyl-ACPs. Some bacteria synthesize biotin from pimeloyl-CoA derived from pimelate. Biotin is covalently attached to biotin-dependent carboxylase by biotin protein ligase, also known as holocarboxylase synthase in mammals, to form an active holocarboxylase. After degradation of the biotinylated carboxylase into biocytin, it is further degraded by biotinidase to release free biotin, which is recycled in holocarboxylase synthesis. Biotin is catabolized by beta-oxidation of the valeric acid side chain or oxidation of sulfur in the heterocyclic ring.
